Fatty acid metabolism in Polarella glacialis

Class: Lipid metabolism. Proteins placed by automatic annotation (unreviewed entries).

Other members. Genes: PGLA1383_LOCUS5578 (A0A813DM83), PGLA1383_LOCUS19986 (A0A813EM13), PGLA1383_LOCUS31006 (A0A813FMC1), PGLA1383_LOCUS49042 (A0A813H682), PGLA1383_LOCUS54819 (A0A813HP06), PGLA1383_LOCUS56907 (A0A813HYD1), PGLA1383_LOCUS46125 (A0A813I1I7)
